Protoheme biosynthesis in Fluviispira multicolorata

Class: Porphyrin-containing compound metabolism. Proteins placed by automatic annotation (unreviewed entries).

Sub-pathway: protoheme from protoporphyrin-IX
Step 1 of 1: protoporphyrin ferrochelatase (EC 4.98.1.1); coproporphyrin ferrochelatase (EC 4.99.1.9). Genes: hemH (GCL57_03300, A0A833N895)
  heme b + 2 H(+) = protoporphyrin IX + Fe(2+) [RHEA:22584]
  Fe-coproporphyrin III + 2 H(+) = coproporphyrin III + Fe(2+) [RHEA:49572]
